Organism: Utricularia gibba
Source: MapMan bin assignment (PLAZA 5.0)

Anthocyanidin synthase (1):
unitig_52.g17510

MapMan bin: Secondary metabolism > phenolics > flavonoid biosynthesis > anthocyanidins
Identifier: 9.2.2.10
Parent bin: Secondary metabolism > phenolics > flavonoid biosynthesis
Child terms with annotated genes: Secondary metabolism > phenolics > flavonoid biosynthesis > anthocyanidins > anthocyanidin synthase (1)
